L-valine biosynthesis in Glycine max

Class: Amino-acid biosynthesis. Proteins placed by automatic annotation (unreviewed entries).

Sub-pathway: L-valine from pyruvate
Step 1 of 4: acetolactate synthase (EC 2.2.1.6). Genes: D2DJQ3, LOC100798203 (I1KC25), LOC100783934 (I1MEG7), Ahas1 (U5JC63), GLYMA_04G196100 (A0A0R0KAA8)
  2 pyruvate + H(+) = (2S)-2-acetolactate + CO2 [RHEA:25249]
Step 2 of 4: ketol-acid reductoisomerase (NADP(+)) (EC 1.1.1.86); ketol-acid reductoisomerase [NAD(P)(+)] (EC 1.1.1.383). Genes: D2DKE6, LOC100789879 (I1LSB5), LOC100799921 (I1LUL9), LOC100812763 (I1M3M4), J7EPL5
  (2R)-2,3-dihydroxy-3-methylbutanoate + NADP(+) = (2S)-2-acetolactate + NADPH + H(+) [RHEA:22068]
  (2R,3R)-2,3-dihydroxy-3-methylpentanoate + NADP(+) = (S)-2-ethyl-2-hydroxy-3-oxobutanoate + NADPH + H(+) [RHEA:13493]
Step 3 of 4: dihydroxy-acid dehydratase (EC 4.2.1.9). Genes: GLYMA_13G207900 (I1M137)
  (2R)-2,3-dihydroxy-3-methylbutanoate = 3-methyl-2-oxobutanoate + H2O [RHEA:24809]
  (2R,3R)-2,3-dihydroxy-3-methylpentanoate = (S)-3-methyl-2-oxopentanoate + H2O [RHEA:27694]
Step 3 of 4: dihydroxy-acid dehydratase (EC 4.2.1.9). Genes: D2DKF0
  (2R,3R)-2,3-dihydroxy-3-methylpentanoate = (S)-3-methyl-2-oxopentanoate + H2O [RHEA:27694]
  (2R)-2,3-dihydroxy-3-methylbutanoate = 3-methyl-2-oxobutanoate + H2O [RHEA:24809]

Not placed at a step:
Other members. Genes: LOC100810297 (I1KSP9), GLYMA_04G181400 (K7KKW5), LOC100779210 (K7KQP0), GLYMA_06G283200 (K7KXV3), LOC100789879 (A0A0R0H535), AHAS3 (A0A2K7HMJ9)
